UDP-alpha-D-glucuronate biosynthesis in Brumimicrobium oceani

Class: Nucleotide-sugar biosynthesis. Proteins placed by automatic annotation (unreviewed entries).

Sub-pathway: UDP-alpha-D-glucuronate from UDP-alpha-D-glucose
Step 1 of 1: UDP-glucose 6-dehydrogenase (EC 1.1.1.22). Genes: DIT68_05255 (A0A2U2XG10)
  UDP-alpha-D-glucose + 2 NAD(+) + H2O = UDP-alpha-D-glucuronate + 2 NADH + 3 H(+) [RHEA:23596]
